Organism: Cuscuta australis. Proteins placed by automatic annotation (unreviewed entries).

Sub-pathway: D-ribose 5-phosphate from D-ribulose 5-phosphate (non-oxidative stage)
Step 1 of 1: ribose-5-phosphate isomerase (EC 5.3.1.6). Genes: DM860_016842 (A0A328CWG8), DM860_001328 (A0A328DX18)
  aldehydo-D-ribose 5-phosphate = D-ribulose 5-phosphate [RHEA:14657]

Sub-pathway: D-glyceraldehyde 3-phosphate and beta-D-fructose 6-phosphate from D-ribose 5-phosphate and D-xylulose 5-phosphate (non-oxidative stage)
Step 2 of 3: transaldolase (EC 2.2.1.2). Genes: DM860_002693 (A0A328CZ25)
  D-sedoheptulose 7-phosphate + D-glyceraldehyde 3-phosphate = D-erythrose 4-phosphate + beta-D-fructose 6-phosphate [RHEA:17053]

Sub-pathway: D-ribulose 5-phosphate from D-glucose 6-phosphate (oxidative stage)
Step 1 of 3: glucose-6-phosphate dehydrogenase (NADP(+)) (EC 1.1.1.49); glucose-6-phosphate dehydrogenase [NAD(P)(+)] (EC 1.1.1.363). Genes: DM860_009057 (A0A328D857), DM860_005196 (A0A328DML8), DM860_005170 (A0A328DRN8), DM860_013704 (A0A328EE90)
  D-glucose 6-phosphate + NADP(+) = 6-phospho-D-glucono-1,5-lactone + NADPH + H(+) [RHEA:15841]
Step 2 of 3: 6-phosphogluconolactonase (EC 3.1.1.31). Genes: DM860_002309 (A0A328D1M4), DM860_013000 (A0A328D630), DM860_010994 (A0A328E0J1)
  6-phospho-D-glucono-1,5-lactone + H2O = 6-phospho-D-gluconate + H(+) [RHEA:12556]
Step 3 of 3: phosphogluconate dehydrogenase (NADP(+)-dependent, decarboxylating) (EC 1.1.1.44). Genes: DM860_008297 (A0A328D2X7), DM860_005376 (A0A328E0L9)
  6-phospho-D-gluconate + NADP(+) = D-ribulose 5-phosphate + CO2 + NADPH [RHEA:10116]

Not placed at a step:
Other members. Genes: DM860_011745 (A0A328DIK8)

Pathway: pentose phosphate pathway (carbohydrate degradation) in Cuscuta australis.
